Porphyrin and chlorophyll metabolism in unclassified Clostridiales 4 (metagenomic species pangenome msp_0556)
Subsystem of Gut microbiome atlas model msp_0556, a genome-scale metabolic model of unclassified Clostridiales 4 (metagenomic species pangenome msp_0556). It holds 42 reactions.
The model file names no subsystems; reactions are grouped by the subsystem or pathway that their identifiers have in BiGG, VMH, KEGG or MetaCyc, so a group may be only a fragment of its pathway.

- 2 5-Aminolevulinate -> 2 H2O + H+ + Porphobilinogen in the cytosol. 5-Aminolevulinate hydro-lyase(adding 5-aminolevulinate and (EC 4.2.1.24), no gene assigned.
- H2O + 4 Porphobilinogen -> 4 NH3 + Hydroxymethylbilane in the cytosol. Porphobilinogen ammonia-lyase (polymerizing) (EC 2.5.1.61, 4.3.1.8), no gene assigned.
- Hydroxymethylbilane <-> H2O + UroporphyrinogenIII in the cytosol. Hydroxymethylbilane hydro-lyase(cyclizing) (EC 4.2.1.75), no gene assigned.
- 2 S-Adenosyl-L-methionine + UroporphyrinogenIII <-> 2 S-Adenosyl-homocysteine + 2 H+ + Precorrin 2 in the cytosol. S-Adenosyl-L-methionine:uroporphyrin-III C-methyltransferase (EC 2.1.1.107), no gene assigned.
- S-Adenosyl-L-methionine + Mg-protoporphyrin IX <-> S-Adenosyl-homocysteine + Mg-Protoporphyrin IX 13-monomethyl ester in the cytosol. S-adenosyl-L-methionine:magnesium-protoporphyrin-IX (EC 2.1.1.11), no gene assigned.
- 2 S-Adenosyl-L-methionine + Precorrin 6B <-> CO2 + 2 S-Adenosyl-homocysteine + 2 H+ + Precorrin 8 in the cytosol. S-Adenosyl-L-methionine:1-precorrin-6Y C5,15-methyltransferase (EC 2.1.1.132), no gene assigned.
- S-Adenosyl-L-methionine + Precorrin 3B <-> S-Adenosyl-homocysteine + 2 H+ + Precorrin 4 in the cytosol. S-Adenosyl-L-methionine:precorrin-3B C17-methyltransferase (EC 2.1.1.131), no gene assigned.
- S-Adenosyl-L-methionine + Precorrin 4 <-> S-Adenosyl-homocysteine + H+ + Precorrin 5 in the cytosol. S-adenosyl-L-methionine:precorrin-4 C11 methyltransferase (EC 2.1.1.133), no gene assigned.
- S-Adenosyl-L-methionine + Cobalt-precorrin 3 <-> S-Adenosyl-homocysteine + H+ + Cobalt-precorrin 4 in the cytosol. precorrin-3B C17-methyltransferase (EC 2.1.1.131), no gene assigned.
- S-Adenosyl-L-methionine + Cobalt-precorrin 4 <-> S-Adenosyl-homocysteine + Cobalt-precorrin 5 in the cytosol. cobalt-precorrin-4 methyltransferase (EC 2.1.1.133), no gene assigned.
- S-Adenosyl-homocysteine + H+ + Cobalt-precorrin 6 -> S-Adenosyl-L-methionine + Cobalt-precorrin 5B in the cytosol. rxn07587 (EC 2.1.1.195), no gene assigned.
- 2 S-Adenosyl-L-methionine + CoproporphyrinogenIII <-> 2 CO2 + 2 L-Methionine + ProtoporphyrinogenIX + 2 5'-Deoxyadenosine in the cytosol. coproporphyrinogen-III:S-adenosyl-L-methionine (EC 1.3.99.22), no gene assigned.
- H+ + Acetaldehyde + Cobalt-precorrin 5B -> H2O + Cobalt-precorrin 5 in the cytosol. rxn07586 (EC 3.7.1.12), no gene assigned.
- H+ + Precorrin 8 <-> Hydrogenobyrinate in the cytosol. Precorrin 8X 11,12-methylmutase (EC 5.4.1.2), no gene assigned.
- 2 H2O + 2 ATP + 2 L-Glutamine + Hydrogenobyrinate <-> 2 ADP + 2 Phosphate + 2 L-Glutamate + 2 H+ + Hydrogenobyrinate diamide in the cytosol. rxn06887 (EC 6.3.5.9), no gene assigned.
- 4 H2O + 4 ATP + 4 L-Glutamine + Adenosyl cobyrinate diamide <-> 4 ADP + 4 Phosphate + 4 L-Glutamate + 4 H+ + Adenosylcobyric acid in the cytosol. adenosylcobyric acid synthase (glutamine-hydrolysing) (EC 6.3.5.10), no gene assigned.
- ATP + L-Glutamate + H+ + tRNA-Glu -> PPi + AMP + L-Glutamyl-tRNA-Glu in the cytosol. L-Glutamate:tRNA(Glu) ligase (AMP-forming) (EC 6.1.1.17, 6.1.1.24), no gene assigned.
- NADPH + H+ + L-Glutamyl-tRNA-Glu <-> NADP + L-Glutamate1-semialdehyde + tRNA-Glu in the cytosol. L-glutamate-semialdehyde: NADP+ (EC 1.2.1.70), no gene assigned.
- 5-Aminolevulinate <-> L-Glutamate1-semialdehyde in the cytosol. (S)-4-Amino-5-oxopentanoate 4,5-aminomutase (EC 5.4.3.8), no gene assigned.
- 2 H2O + 2 ATP + 2 L-Glutamine + Cobyrinate <-> 2 ADP + 2 Phosphate + 2 L-Glutamate + 2 H+ + Cob(II)yrinate diamide in the cytosol. rxn06979 (EC 6.3.1.-), no gene assigned.
- ATP + (R)-1-Aminopropan-2-yl phosphate + Adenosylcobyric acid <-> ADP + Phosphate + 2 H+ + Adenosyl cobinamide phosphate in the cytosol. adenosylcobyric acid:(R)-1-aminopropan-2-yl phosphate ligase (EC 6.3.1.10), no gene assigned.
- ADP + H+ + Adenosyl cobinamide phosphate -> ATP + Adenosyl cobinamide in the cytosol. Adenosyl cobinamide kinase (EC 2.7.1.156), no gene assigned.
- Triphosphate + Adenosyl cobinamide -> ATP + Cobinamide in the cytosol. ATP:cobinamide Cobeta-adenosyltransferase (EC 2.5.1.17), no gene assigned.
- ADP + Phosphate + H+ + Adenosyl cobinamide -> ATP + 1-Aminopropan-2-ol + Adenosylcobyric acid in the cytosol. adenosylcobyric acid:(R)-1-aminopropan-2-ol ligase (ADP-forming) (EC 6.3.1.10), no gene assigned.
- GTP + H+ + Adenosyl cobinamide phosphate <-> PPi + Adenosylcobinamide-GDP in the cytosol. Adenosyl cobinamide phosphate guanyltransferase (EC 2.7.7.62), no gene assigned.
- alpha-Ribazole + Adenosylcobinamide-GDP <-> GMP + Calomide in the cytosol. Adenosylcobalamin 5'-phosphate synthase (EC 2.7.8.26), no gene assigned.
- ATP + Cbl <-> Calomide + Triphosphate in the cytosol. cob(I)alamin adenosyltransferase (EC 2.5.1.17), no gene assigned.
- Triphosphate + Adenosyl cobyrinate diamide -> ATP + Cob(I)yrinate diamide in the cytosol. ATP:cob(I)yrinic acid-a,c-diamide Cobeta-adenosyltransferase (EC 2.5.1.17), no gene assigned.
- GDP + H+ + Adenosyl cobinamide phosphate -> GTP + Adenosyl cobinamide in the cytosol. rxn04413 (EC 2.7.1.156), no gene assigned.
- 4 H+ + UroporphyrinogenIII <-> 4 CO2 + CoproporphyrinogenIII in the cytosol. Uroporphyrinogen-III carboxy-lyase (EC 4.1.1.37), no gene assigned.
- O2 + 2 H+ + CoproporphyrinogenIII -> 2 H2O + 2 CO2 + ProtoporphyrinogenIX in the cytosol. Coproporphyrinogen:oxygen oxidoreductase(decarboxylating) (EC 1.3.3.3), no gene assigned.
- 2 H+ + Siroheme -> Sirohydrochlorin + Fe2+ in the cytosol. S-Adenosyl-L-methionine:uroporphyrin-III C-methyltransferase (EC 4.99.1.4), no gene assigned.
- NADH + H+ + Sirohydrochlorin -> NAD + Precorrin 2 in the cytosol. S-Adenosyl-L-methionine:uroporphyrin-III C-methyltransferase (EC 1.3.1.76, 2.1.1.107), no gene assigned.
- O2 + 4 H+ + 4 Fe2+ -> 2 H2O + 4 fe3 in the cytosol. Fe(II):oxygen oxidoreductase (EC 1.16.3.1), no gene assigned.
- Protoporphyrin + Fe2+ -> Heme + 2 H+ in the cytosol. Protoporphyrin ferro-lyase (EC 4.99.1.1), no gene assigned.
- Nicotinate ribonucleotide + Dimethylbenzimidazole <-> H+ + Niacin + alpha-Ribazole 5'-phosphate in the cytosol. Nicotinate-nucleotide:dimethylbenzimidazole (EC 2.4.2.21), no gene assigned.
- H2O + alpha-Ribazole 5'-phosphate -> Phosphate + H+ + alpha-Ribazole in the cytosol. alpha-ribazole 5-phosphate phosphatase (EC 3.1.3.73), no gene assigned.
- 4 H+ + UroporphyrinogenI <-> 4 CO2 + CoproporphyrinogenI in the cytosol. Uroporphyrinogen I carboxy-lyase (EC 4.1.1.37), no gene assigned.
- NADP + Precorrin 6B <-> NADPH + H+ + Precorrin 6A in the cytosol. precorrin-6Y:NADP+ oxidoreductase (EC 1.3.1.54), no gene assigned.
- NADPH + H+ + Cobalt-precorrin 6 <-> NADP + Cobalt-precorrin 6B in the cytosol. precorrin-6A reductase (EC 1.3.1.54), no gene assigned.
- Cobalt-precorrin 8 <-> Cobyrinate in the cytosol. precorrin-8X methylmutase (EC 5.4.1.2), no gene assigned.
- H+ + L-Threonine phosphate -> CO2 + (R)-1-Aminopropan-2-yl phosphate in the cytosol. L-threonine-O-3-phosphate carboxy-lyase (EC 4.1.1.81), no gene assigned.